One subsystem of EMBL GEMs Clostridium tepidum IEH 97212, a genome-scale metabolic model of Clostridium tepidum IEH 97212: 9 reactions and 1 gene.
The model file names no subsystems; reactions are grouped by the subsystem or pathway that their identifiers have in BiGG, VMH, KEGG or MetaCyc, so a group may be only a fragment of its pathway.

- 2-Oxobutanoate [extracellular space] ⇌ 2-Oxobutanoate [periplasm]. 2-oxobutanoate transport via diffusion (extracellular to periplasm), encoded by WP_078022566.1.
- 4-Hydroxybenzaldehyde [extracellular space] ⇌ 4-Hydroxybenzaldehyde [periplasm]. 4-hydroxybenzaldehyde transport via diffusion (extracellular to periplasm), encoded by WP_078022566.1.
- 4-Hydroxybenzoate [extracellular space] ⇌ 4-Hydroxybenzoate [periplasm]. 4-Hydroxybenzoate transport (extracellular), encoded by WP_078022566.1.
- Arsenate [extracellular space] ⇌ Arsenate [periplasm]. Arsenate transporter (extracellular to periplasm), encoded by WP_078022566.1.
- Benzaldehyde [periplasm] ⇌ Benzaldehyde [extracellular space]. Benzaldehyde transport via diffusion (Extra-organism to periplasm), encoded by WP_078022566.1.
- Fe-enterobactin [extracellular space] + H+ [periplasm] → H+ [cytosol] + Fe-enterobactin [periplasm]. Fe-enterobactin transport via ton system (extracellular), no gene assigned.
- Guanine [extracellular space] ⇌ Guanine [periplasm]. Guanine transport via diffusion (extracellular to periplasm), encoded by WP_078022566.1.
- Protoheme [periplasm] → Protoheme [extracellular space]. Protoheme transport irreversible out via diffusion (periplasm to extracellular), no gene assigned.
- H+ [periplasm] + Salmochelin-S4-Fe-III [extracellular space] → H+ [cytosol] + Salmochelin-S4-Fe-III [periplasm]. Salmochelin S4 Fe III transport via ton system extracellular, no gene assigned.

Subsystem: Transport, Outer Membrane